Protein lipoylation via endogenous pathway in Aequorivita soesokkakensis

Class: Protein modification. Proteins placed by automatic annotation (unreviewed entries).

Sub-pathway: protein N(6)-(lipoyl)lysine from octanoyl-[acyl-carrier-protein]
Step 1 of 2: lipoyl(octanoyl) transferase (EC 2.3.1.181). Genes: lipB (A7A78_14095, A0A1A9LCY9)
  octanoyl-[ACP] + L-lysyl-[protein] = N(6)-octanoyl-L-lysyl-[protein] + holo-[ACP] + H(+) [RHEA:17665]
Step 2 of 2: lipoyl synthase (EC 2.8.1.8). Genes: lipA (A7A78_09045, A0A1A9LGJ5)
  [[Fe-S] cluster scaffold protein carrying a second [4Fe-4S](2+) cluster] + N(6)-octanoyl-L-lysyl-[protein] + 2 oxidized [2Fe-2S]-[ferredoxin] + 2 S-adenosyl-L-methionine + 4 H(+) = [[Fe-S] cluster scaffold protein] + N(6)-[(R)-dihydrolipoyl]-L-lysyl-[protein] + 4 Fe(3+) + 2 hydrogen sulfide + 2 5'-deoxyadenosine + 2 L-methionine + 2 reduced [2Fe-2S]-[ferredoxin] [RHEA:16585]
